aerobic respiration I (cytochrome c)

Organism: Nelumbo nucifera
Source: SacredlotusCyc enzyme list, placed on PMN pathways by enzyme name (computationally predicted pathway/genome database)

Reaction steps:
1. 5 H+ [in] + NADH [in] + a ubiquinone <=> 4 H+ [out] + NAD+ [in] + a ubiquinol (EC 7.1.1.2; NADH-DEHYDROG-A-RXN; location: inner membrane (sensu Gram-negative Bacteria))
   enzyme: NADH:ubiquinone oxidoreductase (H+-transporting), encoded by LOC104586201, LOC104609560, LOC104609721, LOC104592623, LOC104599199, LOC104592852, LOC104610889, LOC104610939, LOC104599792, LOC104611338, LOC104611339, LOC104587243, LOC104593279, LOC104593899, LOC104613061, LOC104601489, LOC104601644, LOC104601832, LOC104601922, LOC104591722, LOC104602741, LOC104603362, LOC104603441, LOC104588854, LOC104588881, LOC109114724, LOC104604412, LOC104595689, LOC104589639, NDHK, NDHC, NDHB, NDHD, NDHG, NDHI, NDHA, LOC104606178, LOC104590591, LOC104607307, LOC104607659, LOC104607782, LOC104591674, LOC104591757, LOC104608567, LOC104608844
   enzyme: NADH:ubiquinone oxidoreductase, encoded by LOC104587537, LOC104612585, LOC104601392, LOC104594915, LOC104605644, LOC104605690, LOC104605691, LOC104590118
2. a ubiquinol + 2 oxidized c-type cytochrome [out] => 2 H+ [out] + a ubiquinone + 2 reduced c-type cytochrome [out] (EC 7.1.1.8; 1.10.2.2-RXN)
   enzyme: ubiquinol-cytochrome C oxidoreductase, encoded by LOC104598216, LOC104598824, LOC104598890, LOC104606212, LOC104597978
3. dioxygen [in] + 8 H+ [in] + 4 reduced c-type cytochrome [out] => 4 H+ [out] + 2 H2O [in] + 4 oxidized c-type cytochrome [out] (EC 7.1.1.9; CYTOCHROME-C-OXIDASE-RXN)
   enzyme: cytochrome c oxidase, encoded by LOC104598024, LOC104598025, LOC104598026, LOC104598030, LOC104598068, LOC104598089, LOC104598090, LOC104598122, LOC104586204, LOC104598142, LOC104598183, LOC104609454, LOC104598206, LOC104609483, LOC104598274, LOC104592318, LOC104598362, LOC104592332, LOC104592357, LOC104609610, LOC104609614, LOC104592370, LOC104586310, LOC104592386, LOC104586318, LOC104609726, LOC104592413, LOC104592417, LOC104598602, LOC104598639, LOC104609883, LOC104598653, LOC104609966, LOC104610004, LOC104598753, LOC104610055, LOC104610064, LOC104586410, LOC104598823, LOC104610176, LOC104610172, LOC104592551, LOC104586514, LOC104592571, LOC104610315, LOC104610335, LOC104610338, LOC104592680, LOC104610385, LOC104599024, LOC104599032, LOC104592705, LOC104610441, LOC104592713, LOC104610485, LOC104610507, LOC104599220, LOC104610649, LOC104599276, LOC104599328, LOC104599368, LOC104610778, LOC104592898, LOC104586913, LOC104599546, LOC104599572, LOC104586927, LOC104610842, LOC104586928, LOC104599607, LOC104599661, LOC104610983, LOC104599708, LOC104610988, LOC104599723, LOC104611003, LOC104587067, LOC104611068, LOC104599755, LOC104587116, LOC104599778, LOC104599824, LOC104611180, LOC104611206, LOC104599851, LOC104599942, LOC104611278, LOC104611334, LOC104600039, LOC104587246, LOC104611438, LOC104600159, LOC104587272, LOC104600181, LOC104593248, LOC104611491, LOC104600223, LOC104611514, LOC104593281, LOC104600234, LOC104600256, LOC104611550, LOC104611556, LOC104600338, LOC104593373, LOC104600351, LOC104611663, LOC104611707, LOC104611689, LOC104611779, LOC104611800, LOC104611830, LOC104587425, LOC104587427, LOC104587435, LOC104612102, LOC104587503, LOC104612114, LOC104612224, LOC104593531, LOC104612295, LOC104600606, LOC104593601, LOC104587622, LOC104612449, LOC104612450, LOC104612470, LOC104600696, LOC104612498, LOC104587682, LOC104612555, LOC104600893, LOC104600950, LOC104600968, LOC104600971, LOC104601001, LOC104601021, LOC104612817, LOC104612900, LOC104593887, LOC104587842, LOC104593962, LOC104587867, LOC104593974, LOC104601551, LOC104613101, LOC104594047, LOC104594050, LOC104594071, LOC104613231, LOC104613236, LOC104601649, LOC104601679, LOC104587966, LOC104601842, LOC104588055, LOC104588064, LOC104613501, LOC104613509, LOC104601996, LOC104594283, LOC104587205, LOC104602207, LOC104588232, LOC104594352, LOC104602217, LOC104589160, LOC104589181, LOC104589319, LOC109114134, LOC104589426, LOC104594474, LOC104589644, LOC104602362, LOC104589064, LOC109114350, LOC104588405, LOC109114353, LOC104602651, LOC104592300, LOC104602725, LOC104588451, LOC104594691, LOC104591854, LOC104602852, LOC109114405, LOC104602873, LOC104602909, LOC104588564, LOC104602956, LOC104595111, LOC104603214, LOC104588606, LOC104603280, LOC104588631, LOC104603331, LOC104603397, LOC104595983, LOC104588748, LOC109114634, LOC104588777, LOC104588786, LOC104596556, LOC104588796, LOC104597420, LOC104588860, LOC104597455, LOC104597755, LOC104597727, LOC104588891, LOC104603744, LOC104603761, LOC104603768, LOC104597831, LOC104588926, LOC109114779, LOC104597600, LOC109113870, LOC104603891, LOC104603912, LOC104603930, LOC104604066, LOC104600292, LOC104589136, LOC104595292, LOC104595298, LOC104589177, LOC104604331, LOC104604335, LOC104604386, LOC104604408, LOC104602818, LOC104604429, LOC104603570, LOC104595332, LOC104604511, LOC104604529, LOC104605555, LOC104606276, LOC104595523, LOC109115368, LOC104606779, LOC104604708, LOC104604722, LOC104589324, LOC104607097, LOC104607362, LOC104604854, LOC104607798, LOC104604937, LOC104595619, LOC104595622, LOC104589458, LOC104589467, LOC104589513, LOC109115517, LOC104589542, LOC104609017, LOC104589560, LOC104605213, LOC104595640, LOC104605265, LOC104589583, LOC104610151, LOC109115682, LOC104605496, LOC104611925, LOC104589647, LOC104589655, LOC104605646, LOC104613448, LOC104595804, LOC104589732, LOC104595806, LOC104585802, LOC104595856, LOC104589832, LOC104595888, LOC104595913, LOC104605826, LOC104595935, LOC104595951, LOC104595957, LOC104595963, LOC104589921, LOC104589971, LOC104605914, LOC104590044, LOC104605978, LOC104606001, LOC104596118, LOC104596151, LOC104590146, LOC104590160, LOC104590165, LOC104606117, LOC104596270, LOC104596288, LOC104596318, LOC104606281, LOC104606294, LOC104596467, LOC104606413, LOC104590683, LOC104596550, LOC104606594, LOC104590750, LOC104606651, LOC104590830, LOC104606708, LOC104596752, LOC104596762, LOC104590970, LOC104606912, LOC104590979, LOC104606958, LOC104606961, LOC104607020, LOC104596824, LOC104591063, LOC104607063, LOC104596851, LOC104591077, LOC104596954, LOC104607193, LOC104607200, LOC104607202, LOC104597024, LOC104591376, LOC104607379, LOC104607403, LOC104591435, LOC104607518, LOC104607576, LOC104591493, LOC104591498, LOC104591509, LOC104607750, LOC104607780, LOC104607788, LOC104597242, LOC104607879, LOC104597344, LOC104597349, LOC104585573, LOC104608066, LOC104597405, LOC104608083, LOC104597427, LOC104608107, LOC104608137, LOC104608164, LOC104608174, LOC104585656, LOC104608229, LOC104597525, LOC104608291, LOC104597536, LOC104608378, LOC104597577, LOC104597592, LOC104608463, LOC104591779, LOC104608532, LOC104585811, LOC104591809, LOC104608681, LOC104585865, LOC104591819, LOC104597790, LOC104591839, LOC104608872, LOC104591849, LOC104608934, LOC104597839, LOC104597840, LOC104585996, LOC104591904, LOC104597916, LOC104592006, LOC104609142, LOC104609147, LOC104609197, LOC104597998
4. a ubiquinone + succinate [in] => a ubiquinol + fumarate [in] (EC 1.3.5.1; SUCCINATE-DEHYDROGENASE-UBIQUINONE-RXN; location: inner membrane (sensu Gram-negative Bacteria))
   enzyme: succinate:quinone oxidoreductase, encoded by LOC104609675, LOC104595665, LOC104607942

Genes (445): LOC104586201, LOC104609560, LOC104609721, LOC104592623, LOC104599199, LOC104592852, LOC104610889, LOC104610939, LOC104599792, LOC104611338, LOC104611339, LOC104587243, LOC104593279, LOC104587537, LOC104612585, LOC104593899, LOC104601392, LOC104613061, LOC104601489, LOC104601644, LOC104601832, LOC104601922, LOC104591722, LOC104602741, LOC104603362, LOC104603441, LOC104594915, LOC104588854, LOC104588881, LOC109114724, LOC104604412, LOC104605644, LOC104595689, LOC104589639, LOC104605690, LOC104605691, ndhK, ndhC, ndhB, ndhD, ndhG, ndhI, ndhA, LOC104590118, LOC104606178, LOC104590591, LOC104607307, LOC104607659, LOC104607782, LOC104591674, LOC104591757, LOC104608567, LOC104608844, LOC104598216, LOC104598824, LOC104598890, LOC104606212, LOC104597978, LOC104598024, LOC104598025, LOC104598026, LOC104598030, LOC104598068, LOC104598089, LOC104598090, LOC104598122, LOC104586204, LOC104598142, LOC104598183, LOC104609454, LOC104598206, LOC104609483, LOC104598274, LOC104592318, LOC104598362, LOC104592332, LOC104592357, LOC104609610, LOC104609614, LOC104592370, LOC104586310, LOC104592386, LOC104586318, LOC104609726, LOC104592413, LOC104592417, LOC104598602, LOC104598639, LOC104609883, LOC104598653, LOC104609966, LOC104610004, LOC104598753, LOC104610055, LOC104610064, LOC104586410, LOC104598823, LOC104610176, LOC104610172, LOC104592551, LOC104586514, LOC104592571, LOC104610315, LOC104610335, LOC104610338, LOC104592680, LOC104610385, LOC104599024, LOC104599032, LOC104592705, LOC104610441, LOC104592713, LOC104610485, LOC104610507, LOC104599220, LOC104610649, LOC104599276, LOC104599328, LOC104599368, LOC104610778, LOC104592898, LOC104586913, LOC104599546, LOC104599572, LOC104586927, LOC104610842, LOC104586928, LOC104599607, LOC104599661, LOC104610983, LOC104599708, LOC104610988, LOC104599723, LOC104611003, LOC104587067, LOC104611068, LOC104599755, LOC104587116, LOC104599778, LOC104599824, LOC104611180, LOC104611206, LOC104599851, LOC104599942, LOC104611278, LOC104611334, LOC104600039, LOC104587246, LOC104611438, LOC104600159, LOC104587272, LOC104600181, LOC104593248, LOC104611491, LOC104600223, LOC104611514, LOC104593281, LOC104600234, LOC104600256, LOC104611550, LOC104611556, LOC104600338, LOC104593373, LOC104600351, LOC104611663, LOC104611707, LOC104611689, LOC104611779, LOC104611800, LOC104611830, LOC104587425, LOC104587427, LOC104587435, LOC104612102, LOC104587503, LOC104612114, LOC104612224, LOC104593531, LOC104612295, LOC104600606, LOC104593601, LOC104587622, LOC104612449, LOC104612450, LOC104612470, LOC104600696, LOC104612498, LOC104587682, LOC104612555, LOC104600893, LOC104600950, LOC104600968, LOC104600971, LOC104601001, LOC104601021, LOC104612817, LOC104612900, LOC104593887, LOC104587842, LOC104593962, LOC104587867, LOC104593974, LOC104601551, LOC104613101, LOC104594047, LOC104594050, LOC104594071, LOC104613231, LOC104613236, LOC104601649, LOC104601679, LOC104587966, LOC104601842, LOC104588055, LOC104588064, LOC104613501, LOC104613509, LOC104601996, LOC104594283, LOC104587205, LOC104602207, LOC104588232, LOC104594352, LOC104602217, LOC104589160, LOC104589181, LOC104589319, LOC109114134, LOC104589426, LOC104594474, LOC104589644, LOC104602362, LOC104589064, LOC109114350, LOC104588405, LOC109114353, LOC104602651, LOC104592300, LOC104602725, LOC104588451, LOC104594691, LOC104591854, LOC104602852, LOC109114405, LOC104602873, LOC104602909, LOC104588564, LOC104602956, LOC104595111, LOC104603214, LOC104588606, LOC104603280, LOC104588631, LOC104603331, LOC104603397, LOC104595983, LOC104588748, LOC109114634, LOC104588777, LOC104588786, LOC104596556, LOC104588796, LOC104597420, LOC104588860, LOC104597455, LOC104597755, LOC104597727, LOC104588891, LOC104603744, LOC104603761, LOC104603768, LOC104597831, LOC104588926, LOC109114779, LOC104597600, LOC109113870, LOC104603891, LOC104603912, LOC104603930, LOC104604066, LOC104600292, LOC104589136, LOC104595292, LOC104595298, LOC104589177, LOC104604331, LOC104604335, LOC104604386, LOC104604408, LOC104602818, LOC104604429, LOC104603570, LOC104595332, LOC104604511, LOC104604529, LOC104605555, LOC104606276, LOC104595523, LOC109115368, LOC104606779, LOC104604708, LOC104604722, LOC104589324, LOC104607097, LOC104607362, LOC104604854, LOC104607798, LOC104604937, LOC104595619, LOC104595622, LOC104589458, LOC104589467, LOC104589513, LOC109115517, LOC104589542, LOC104609017, LOC104589560, LOC104605213, LOC104595640, LOC104605265, LOC104589583, LOC104610151, LOC109115682, LOC104605496, LOC104611925, LOC104589647, LOC104589655, LOC104605646, LOC104613448, LOC104595804, LOC104589732, LOC104595806, LOC104585802, LOC104595856, LOC104589832, LOC104595888, LOC104595913, LOC104605826, LOC104595935, LOC104595951, LOC104595957, LOC104595963, LOC104589921, LOC104589971, LOC104605914, LOC104590044, LOC104605978, LOC104606001, LOC104596118, LOC104596151, LOC104590146, LOC104590160, LOC104590165, LOC104606117, LOC104596270, LOC104596288, LOC104596318, LOC104606281, LOC104606294, LOC104596467, LOC104606413, LOC104590683, LOC104596550, LOC104606594, LOC104590750, LOC104606651, LOC104590830, LOC104606708, LOC104596752, LOC104596762, LOC104590970, LOC104606912, LOC104590979, LOC104606958, LOC104606961, LOC104607020, LOC104596824, LOC104591063, LOC104607063, LOC104596851, LOC104591077, LOC104596954, LOC104607193, LOC104607200, LOC104607202, LOC104597024, LOC104591376, LOC104607379, LOC104607403, LOC104591435, LOC104607518, LOC104607576, LOC104591493, LOC104591498, LOC104591509, LOC104607750, LOC104607780, LOC104607788, LOC104597242, LOC104607879, LOC104597344, LOC104597349, LOC104585573, LOC104608066, LOC104597405, LOC104608083, LOC104597427, LOC104608107, LOC104608137, LOC104608164, LOC104608174, LOC104585656, LOC104608229, LOC104597525, LOC104608291, LOC104597536, LOC104608378, LOC104597577, LOC104597592, LOC104608463, LOC104591779, LOC104608532, LOC104585811, LOC104591809, LOC104608681, LOC104585865, LOC104591819, LOC104597790, LOC104591839, LOC104608872, LOC104591849, LOC104608934, LOC104597839, LOC104597840, LOC104585996, LOC104591904, LOC104597916, LOC104592006, LOC104609142, LOC104609147, LOC104609197, LOC104597998, LOC104609675, LOC104595665, LOC104607942

Identifier: PWY-3781
Pathway class: Aerobic Respiration; Electron Transfer Chains
Evidence in the reference record: computational

Summary (from the reference record of this pathway):
NADH and FADH2 are formed in the glycolytic and TCA cycles. Each of these energy-rich molecules has a pair of electrons with high transfer potential. The free energy liberated during transfer of those electrons can be used for synthesizing ATP. This electron transfer is performed by a series of four large electron carriers complexes also known as complex I-IV (electron transport chain or respiratory chain), present in the inner mitochondrial membrane. These complexes facilitate the passage of electrons from lower to higher redox potentials. Of those complexes, complex I and II are involved in the oxidation of NADH and FADH2. The flow of electrons resulting from this oxidation causes protons to be pumped from the matrix side to the intermembrane space. This flow generates a proton-motive force composed of a pH gradient and a membrane potential. Those protons flow back into the matrix through various routes. Particularly, protons flow back through the ATP-synthesizing complex embedded in the mitochondrial membrane leading to the synthesis of ATP. Aerobic respiration combines the transport of electrons resulting from the oxidation of NADH and FADH2, paralleled with the creation of a proton gradient and accompanying membrane potential, leading to the synthesis of ATP.
